Organism: Acaryochloris marina MBIC11017. Proteins placed by automatic annotation (unreviewed entries).

Member: isochorismate synthase (EC 5.4.4.2). Genes: menF (AM1_A0125, A8ZKD4)
  chorismate = isochorismate [RHEA:18985]

Pathway: menaquinone biosynthesis (quinol/quinone metabolism) in Acaryochloris marina MBIC11017.
